Integrated stress response (ISR) signaling pathway - Desulforamulus ferrireducens
KEGG pathway dfg04156
Organism: Desulforamulus ferrireducens (Prokaryotes > Bacteria > Clostridia > Desulforamulus)
Derived from the reference map by orthology, which does not show that the pathway is active here.
Class: Cellular Processes > Cell growth and death

[Genes]
* B0537_01850: tRNA-Met [K14230]
* B0537_01860: tRNA-Met [K14230]
* B0537_12760: tRNA-Met [K14230]
* B0537_13615: tRNA-Met [K14230]
* B0537_12980: molecular chaperone DnaK [K04043]
* B0537_14295: chaperonin GroL [K04077; EC 5.6.1.7]
